2-deoxy-D-ribose 1-phosphate degradation in Buteo japonicus

Class: Carbohydrate degradation. Proteins placed by automatic annotation (unreviewed entries).

Sub-pathway: D-glyceraldehyde 3-phosphate and acetaldehyde from 2-deoxy-alpha-D-ribose 1-phosphate
Step 2 of 2: deoxyribose-phosphate aldolase (EC 4.1.2.4). Genes: ENSBJAG00000013037.1 (A0A8C0BN93)
  2-deoxy-D-ribose 5-phosphate = D-glyceraldehyde 3-phosphate + acetaldehyde [RHEA:12821]
